Organism: Cohnella fermenti. Proteins placed by automatic annotation (unreviewed entries).

Sub-pathway: (R)-pantoate from 3-methyl-2-oxobutanoate
Step 1 of 2: 3-methyl-2-oxobutanoate hydroxymethyltransferase (EC 2.1.2.11). Genes: panB (E6C55_14480, A0A4S4BVF3), panB (E6C55_12015, A0A4S4BWF6)
  (6R)-5,10-methylene-5,6,7,8-tetrahydrofolate + 3-methyl-2-oxobutanoate + H2O = 2-dehydropantoate + (6S)-5,6,7,8-tetrahydrofolate [RHEA:11824]
Step 2 of 2: 2-dehydropantoate 2-reductase (EC 1.1.1.169). Genes: E6C55_21355 (A0A4S4BLN2)
  (R)-pantoate + NADP(+) = 2-dehydropantoate + NADPH + H(+) [RHEA:16233]

Sub-pathway: beta-alanine from L-aspartate
Step 1 of 1: aspartate 1-decarboxylase (EC 4.1.1.11). Genes: panD (E6C55_18630, A0A4S4BPA3), panD (E6C55_14490, A0A4S4BTP7)
  L-aspartate + H(+) = beta-alanine + CO2 [RHEA:19497]

Sub-pathway: (R)-pantothenate from (R)-pantoate and beta-alanine
Step 1 of 1: pantoate--beta-alanine ligase (AMP-forming) (EC 6.3.2.1). Genes: panC (E6C55_14485, A0A4S4BTJ8)
  (R)-pantoate + beta-alanine + ATP = (R)-pantothenate + AMP + diphosphate + H(+) [RHEA:10912]

Pathway: (R)-pantothenate biosynthesis (cofactor biosynthesis) in Cohnella fermenti.
